# Tryptophan metabolism - Brevundimonas albigilva
KEGG pathway balb00380
Organism: Brevundimonas albigilva (Prokaryotes > Bacteria > Alphaproteobacteria > Brevundimonas)
Projected from a reference pathway through KEGG orthologs, so not all of it need apply to this organism.
Class: Metabolism > Amino acid metabolism

## Reactions
  L-Tryptophan => L-Formylkynurenine. L-Tryptophan + Oxygen <=> L-Formylkynurenine (R00678, EC 1.13.11.11). Catalysed by tryptophan 2,3-dioxygenase: M8231_13655.
  3-Hydroxyanthranilate => Cinnavalininate. 2 3-Hydroxyanthranilate + 4 Oxygen <=> Cinnavalininate + 2 Superoxide + 2 Hydrogen peroxide + 2 H+ (R02670, EC 1.11.1.21, 1.11.1.6). Catalysed by catalase: M8231_11255, M8231_16745; catalase-peroxidase: katG (M8231_02610).
  (Indol-3-yl)acetamide => Indole-3-acetate. (Indol-3-yl)acetamide + H2O <=> Indole-3-acetate + Ammonia (R03096, EC 3.5.1.4). Catalysed by amidase: M8231_09495.
  3-Hydroxykynurenamine => 4,8-Dihydroxyquinoline. 3-Hydroxykynurenamine + Oxygen <=> 4,8-Dihydroxyquinoline + Ammonia + Hydrogen peroxide (R04907, EC 1.4.3.4). Catalysed by monoamine oxidase: M8231_13560.
  2-Oxoadipate => Glutaryl-CoA. 2-Oxoadipate + CoA + NAD+ <=> Glutaryl-CoA + CO2 + NADH + H+ (R01933, EC 1.2.1.-). Catalysed by dihydrolipoyl dehydrogenase: lpdA (M8231_04410), lpdA (M8231_07745), lpdA (M8231_12530), lpdA (M8231_13870); 2-oxoglutarate dehydrogenase E2 component (dihydrolipoamide succinyltransferase): odhB (M8231_12520).
  Crotonoyl-CoA => (S)-3-Hydroxybutanoyl-CoA. (S)-3-Hydroxybutanoyl-CoA <=> Crotonoyl-CoA + H2O (R03026, EC 4.2.1.17). Catalysed by 3-hydroxyacyl-CoA dehydrogenase / enoyl-CoA hydratase / 3-hydroxybutyryl-CoA epimerase: M8231_12735.
  (S)-3-Hydroxybutanoyl-CoA => Acetoacetyl-CoA. (S)-3-Hydroxybutanoyl-CoA + NAD+ <=> Acetoacetyl-CoA + NADH + H+ (R01975, EC 1.1.1.35). Catalysed by 3-hydroxyacyl-CoA dehydrogenase / enoyl-CoA hydratase / 3-hydroxybutyryl-CoA epimerase: M8231_12735.
  Acetoacetyl-CoA => Acetyl-CoA. 2 Acetyl-CoA <=> CoA + Acetoacetyl-CoA (R00238, EC 2.3.1.9). Catalysed by acetyl-CoA C-acetyltransferase: M8231_03240, M8231_12740, M8231_13460.
  5-Hydroxykynurenamine => 4,6-Dihydroxyquinoline. 5-Hydroxykynurenamine + H2O + Oxygen <=> 4,6-Dihydroxyquinoline + Ammonia + Hydrogen peroxide + H2O (R04908, EC 1.4.3.4). Catalysed by monoamine oxidase: M8231_13560.
  Serotonin => 5-Hydroxyindoleacetaldehyde. Serotonin + H2O + Oxygen <=> 5-Hydroxyindoleacetaldehyde + Ammonia + Hydrogen peroxide (R02908, EC 1.4.3.4). Catalysed by monoamine oxidase: M8231_13560.
  Tryptamine => Indole-3-acetaldehyde. Tryptamine + H2O + Oxygen <=> Indole-3-acetaldehyde + Ammonia + Hydrogen peroxide (R02173, EC 1.4.3.4). Catalysed by monoamine oxidase: M8231_13560.
